One subsystem of AGORA2 Enterococcus raffinosus ATCC 49464, a genome-scale metabolic model of Enterococcus raffinosus ATCC 49464, version 2.01: 5 reactions and 5 genes.

- Acetyl-CoA + L-glutamate => N-acetyl-L-glutamate(2-) + CoA + H+ in the cytosol. N-acetylglutamate synthase (EC 2.3.1.1), encoded by UAK_RS07430.
- 2-acetamido-5-oxopentanoate + NADP+ + phosphate <=> N-acetyl-L-gamma-glutamyl phosphate(3-) + H+ + NADPH in the cytosol. N-acetyl-g-glutamyl-phosphate reductase (EC 1.2.1.38), encoded by UAK_RS07425.
- L-arginine + H2O => Ornithine + Urea in the cytosol. Arginase (EC 3.5.3.1), encoded by UAK_RS09390 or UAK_RS06125.
- Carbamoyl phosphate + Ornithine <=> L-citrulline + H+ + phosphate in the cytosol. ornithine carbamoyltransferase (EC 2.1.3.3), encoded by UAK_RS13985.
- L-Glutamate 5-semialdehyde => 1-Pyrroline-5-carboxylate + H2O + H+ in the cytosol. L-Glutamate 5-Semialdehyde Dehydratase (Spontaneous), no gene assigned.

Genes: UAK_RS07430, UAK_RS07425, UAK_RS09390, UAK_RS06125, UAK_RS13985

Subsystem: Urea cycle